Cplx1
Organism: Mus musculus (translated from human by orthology)
Evidence: text mining, prediction, high-throughput screens or automatic expansion of pathway diagrams; not curated as such by hand
Identifier: P63040
Protein name: Complexin-1

Text-mined or predicted regulation:
Fos (Protein c-Fos) regulates transcription of Cplx1 [PAZAR, DoRothEA confidence D; PMID 20139302]
Prdm14 (PR domain zinc finger protein 14) regulates transcription of Cplx1 [PAZAR, DoRothEA confidence D; PMID 20953172]
Transcription factors without a cited paper, each regulates transcription of Cplx1: Cebpa, Ctcf, Esr1, Ets1, Foxa1, Gata3, Hnf4a, Runx1, Tfap2c, Znf263 [PAZAR, DoRothEA confidence D]; Zbtb7a [ReMap, DoRothEA confidence D]